One subsystem of AGORA2 Clostridium nexile DSM 1787, a genome-scale metabolic model of Clostridium nexile DSM 1787, version 2.01: 9 reactions and 13 genes.

- L-Aspartate 4-semialdehyde + Pyruvate ⇌ 4-hydroxy-tetrahydrodipicolinate + Water + proton in the cytosol. 4-hydroxy-tetrahydrodipicolinate synthase, encoded by 500632.7.2420.peg or 500632.7.3462.peg.
- 4-hydroxy-tetrahydrodipicolinate + proton + Nicotinamide adenine dinucleotide - reduced ⇌ Water + Nicotinamide adenine dinucleotide + 2,3,4,5-Tetrahydrodipicolinate in the cytosol. 4-hydroxy-tetrahydrodipicolinate reductase, encoded by 500632.7.2421.peg.
- LL-2,6-Diaminoheptanedioate + 2-Oxoglutarate ⇌ L-glutamate + Water + proton + 2,3,4,5-Tetrahydrodipicolinate in the cytosol. L,L-diaminopimelate aminotransferase (EC 2.6.1.83), encoded by 500632.7.79.peg. MetaNetX MNXR33992.
- Water + N6-Acetyl-LL-2,6-diaminoheptanedioate ⇌ LL-2,6-Diaminoheptanedioate + Acetate in the cytosol. N-acetyl-L,L-diaminopimelate deacetylase (EC 3.5.1.47), encoded by 500632.7.3246_17.peg or 500632.7.3578_17.peg. MetaNetX MNXR6536.
- LL-2,6-Diaminoheptanedioate ⇌ meso-2,6-Diaminoheptanedioate in the cytosol. diaminopimelate epimerase (EC 5.1.1.7), encoded by 500632.7.3155.peg. MetaNetX MNXR1432.
- L-Aspartate 4-semialdehyde + Pyruvate → 2,3-Dihydrodipicolinate + 2 Water + proton in the cytosol. dihydrodipicolinate synthase (EC 4.3.3.7), encoded by 500632.7.peg.2420 or 500632.7.peg.3462. MetaNetX MNXR1557.
- 2,3-Dihydrodipicolinate + proton + Nicotinamide adenine dinucleotide phosphate - reduced → Nicotinamide adenine dinucleotide phosphate + 2,3,4,5-Tetrahydrodipicolinate in the cytosol. dihydrodipicolinate reductase (NADPH) (EC 1.3.1.26), encoded by 500632.7.peg.2421. MetaNetX MNXR1556.
- L-2-Amino-6-oxopimelate → Water + proton + 2,3,4,5-Tetrahydrodipicolinate in the cytosol. L-2-Amino-6-oxopimelate conversion to 2,3,4,5-Tetrahydrodipicolinate (spontaneous), encoded by 500632.7.3245_12.peg. MetaNetX MNXR15641.
- proton + L-lysine → 1,5-Diaminopentane + Carbon dioxide in the cytosol. lysine decarboxylase (EC 4.1.1.18), encoded by 500632.7.peg.1820 or 500632.7.peg.3196. MetaNetX MNXR3346.

Genes: 500632.7.79.peg, 500632.7.2421.peg, 500632.7.2420.peg, 500632.7.3462.peg, 500632.7.3246_17.peg, 500632.7.3578_17.peg, 500632.7.3155.peg, 500632.7.peg.2421, 500632.7.peg.2420, 500632.7.peg.3462, 500632.7.3245_12.peg, 500632.7.peg.1820, 500632.7.peg.3196

Subsystem: Lysine metabolism